Dimethylallyl diphosphate biosynthesis in Anopheles melas

Class: Isoprenoid biosynthesis. Proteins placed by automatic annotation (unreviewed entries).

Sub-pathway: dimethylallyl diphosphate from isopentenyl diphosphate
Step 1 of 1: isopentenyl-diphosphate Delta-isomerase (EC 5.3.3.2). Genes: AMEC021303 (A0A182UJ31)
  isopentenyl diphosphate = dimethylallyl diphosphate [RHEA:23284]
